Organism: Flavobacterium rivuli WB 3.3-2 = DSM 21788. Proteins placed by automatic annotation (unreviewed entries).

Sub-pathway: CTP from cytidine
Step 1 of 3: uridine/cytidine kinase (EC 2.7.1.48). Genes: Q765_12100 (A0A0A2M3Y5)
  uridine + ATP = UMP + ADP + H(+) [RHEA:16825]
  cytidine + ATP = CMP + ADP + H(+) [RHEA:24674]

Pathway: CTP biosynthesis via salvage pathway (pyrimidine metabolism) in Flavobacterium rivuli WB 3.3-2 = DSM 21788.
